A KEGG organism pathway
Organism: Bradyrhizobium roseum (Prokaryotes > Bacteria > Alphaproteobacteria > Bradyrhizobium)
Projected from a reference pathway through KEGG orthologs, so not all of it need apply to this organism.
Only part of this genome's gene assignments is listed here.

## Reaction sequence 1 (genes listed for only part of it)
1. Glycine + NAD+ => ADP-5-ethyl-4-methylthiazole-2-carboxylate. Reaction R12026.
2. ADP-5-ethyl-4-methylthiazole-2-carboxylate => 2-(2-Carboxy-4-methylthiazol-5-yl)ethyl phosphate. Reaction R10711.
3. New starting compound: Aminoimidazole ribotide => 4-Amino-2-methyl-5-(phosphooxymethyl)pyrimidine. Aminoimidazole ribotide + S-Adenosyl-L-methionine <=> 4-Amino-2-methyl-5-(phosphooxymethyl)pyrimidine + 5'-Deoxyadenosine + L-Methionine + Formate + CO (R03472, EC 4.1.99.17). Catalysed by phosphomethylpyrimidine synthase: thiC (QUH67_28625).
4. 4-Amino-2-methyl-5-(phosphooxymethyl)pyrimidine => 4-Amino-5-hydroxymethyl-2-methylpyrimidine diphosphate. ATP + 4-Amino-2-methyl-5-(phosphooxymethyl)pyrimidine <=> ADP + 4-Amino-5-hydroxymethyl-2-methylpyrimidine diphosphate (R04509, EC 2.7.4.7). Catalysed by hydroxymethylpyrimidine/phosphomethylpyrimidine kinase: thiD (QUH67_25515).
5. 4-Amino-5-hydroxymethyl-2-methylpyrimidine diphosphate + 2-(2-Carboxy-4-methylthiazol-5-yl)ethyl phosphate => Thiamin monophosphate. Reaction R10712.
6. Thiamin monophosphate => Thiamin diphosphate. ATP + Thiamin monophosphate <=> ADP + Thiamin diphosphate (R00617, EC 2.7.4.16). Catalysed by thiamine-monophosphate kinase: thiL (QUH67_15640).

## Further reactions
* Thiamin monophosphate => Thiamine. Thiamin monophosphate + H2O <=> Thiamine + Orthophosphate (R02135, EC 3.1.3.1). Catalysed by alkaline phosphatase: QUH67_01545.
* 4-Amino-5-hydroxymethyl-2-methylpyrimidine => 4-Amino-2-methyl-5-(phosphooxymethyl)pyrimidine. ATP + 4-Amino-5-hydroxymethyl-2-methylpyrimidine <=> ADP + 4-Amino-2-methyl-5-(phosphooxymethyl)pyrimidine (R03471, EC 2.7.1.49). Catalysed by hydroxymethylpyrimidine/phosphomethylpyrimidine kinase: thiD.
* Thiamin diphosphate => Thiamin triphosphate. Thiamin diphosphate + ADP <=> Thiamin triphosphate + AMP (R11319, EC 2.7.4.3). Catalysed by adenylate kinase: QUH67_14080.
* Thiamine => 4-Amino-5-hydroxymethyl-2-methylpyrimidine + 5-(2-Hydroxyethyl)-4-methylthiazole. Thiamine + H2O <=> 4-Amino-5-hydroxymethyl-2-methylpyrimidine + 5-(2-Hydroxyethyl)-4-methylthiazole + H+ (R02133, EC 3.5.99.2). Catalysed by thiaminase (transcriptional activator TenA): tenA (QUH67_12715).
* 4-Amino-5-aminomethyl-2-methylpyrimidine => 4-Amino-5-hydroxymethyl-2-methylpyrimidine. 4-Amino-5-aminomethyl-2-methylpyrimidine + H2O <=> 4-Amino-5-hydroxymethyl-2-methylpyrimidine + Ammonia (R09993, EC 3.5.99.2). Catalysed by thiaminase (transcriptional activator TenA): tenA.
* D-Glyceraldehyde 3-phosphate + Pyruvate => 1-Deoxy-D-xylulose 5-phosphate. Pyruvate + D-Glyceraldehyde 3-phosphate <=> 1-Deoxy-D-xylulose 5-phosphate + CO2 (R05636, EC 2.2.1.7). Catalysed by 1-deoxy-D-xylulose-5-phosphate synthase: dxs (QUH67_09530).

This pathway is Thiamine metabolism - Bradyrhizobium roseum.
KEGG pathway bros00730
Class: Metabolism > Metabolism of cofactors and vitamins
